MapMan bin: Protein modification > phosphorylation > CAMK protein kinase superfamily > SNF1-related SnRK1 kinase complex > regulatory subunit beta
Species: Physcomitrium patens
Database: MapMan bin assignment (PLAZA 5.0)
Identifier: 18.4.5.1.2
Parent bin: Protein modification > phosphorylation > CAMK protein kinase superfamily > SNF1-related SnRK1 kinase complex

Genes assigned to this bin (2):
- LOC112280814 (SNF1-related protein kinase regulatory subunit beta-2)
- LOC112289999 (SNF1-related protein kinase regulatory subunit beta-2)
